AGORA2 Lactobacillus antri DSM 16041: Reactions with no subsystem
Organism: Lactobacillus antri DSM 16041
1 reaction.

reaction | equation | compartment | EC | gene rule | PMID
biomass525 | 0.0078094 acyl carrier protein + 0.092476 Peptidoglycan polymer (n subunits) + 0.50006 L-alanine + 0.0078094 S-Adenosyl-L-methionine + 0.28827 L-arginine + 0.23468 L-asparagine + 0.23468 L-aspartate + 40.1701 ATP + 0.0078094 calcium(2+) + 0.0078094 Chloride + 0.0078094 CoA + 0.0078094 Co2+ + 0.12988 CTP + 0.0078094 Cu2+ + 0.08898 L-cysteine + 0.011747 dATP + 0.011747 dCTP + 0.011747 dGTP + DNA replication + 0.011747 dTTP + 0.0078094 FAD + 0.0078094 Fe2+ + 0.0078094 Fe3+ + 0.25601 L-glutamine + 0.25601 L-glutamate + 0.5958 Glycine + 0.001806 glycerol teichoic acid (n=45), linked, unsubstituted + 0.001806 glycerol teichoic acid (n=45), linked, D-ala substituted + 0.001806 glycerol teichoic acid (n=45), linked, glucose substituted + 0.2091 GTP + 34.7965 H2O + 0.092623 L-histidine + 0.28255 L-isoleucine + 0.0078094 potassium + 0.43866 L-leucine + 0.33355 L-lysine + 0.14934 L-methionine + 0.0078094 magnesium + 0.0078094 Mn2+ + 0.0078094 NAD+ + 0.0078094 NADP+ + 0.18056 L-phenylalanine + 0.21543 L-proline + Protein biosynthesis + 0.0078094 Pyridoxal 5-phosphate + 0.0078094 Riboflavin + RNA transcription + 0.2097 L-serine + 0.0078094 sulfate + 0.001885 minor teichoic acid (acetylgalactosamine glucose phosphate, n=30) + 0.24665 L-threonine + 0.055157 L-tryptophan + 0.13425 L-tyrosine + 0.092476 Undecaprenyl diphosphate + 0.14027 UTP + 0.4116 L-valine + 0.0078094 Zinc → 0.092476 Peptidoglycan polymer (n-1 subunits) + 40 ADP + 0.0078094 apoprotein + Produced biomass + 40 H+ + 39.9922 phosphate + 0.6024 Diphosphate | cytoplasm | - | - | -